SUCNR1: predicted functional interactions
Reactome functional interaction network. Organism: Homo sapiens.

SUCNR1 has a predicted functional interaction (classifier score) with GPR84 (0.91), MRGPRE (0.89), OR4M2 (0.90).